DTTP biosynthesis in Streptomyces asoensis

Class: Pyrimidine metabolism. Proteins placed by automatic annotation (unreviewed entries).

Member: thymidylate synthase (FAD) (EC 2.1.1.148). Genes: polB (C1IC19), thyX (G9272_33005, A0A6M4WVG4)
  dUMP + (6R)-5,10-methylene-5,6,7,8-tetrahydrofolate + NADPH + H(+) = dTMP + (6S)-5,6,7,8-tetrahydrofolate + NADP(+) [RHEA:29043]
